Protein homeostasis > ubiquitin-proteasome system > 26S proteasome > regulation > regulatory protein (PTRE1)
Coffea canephora, MapMan bin assignment (PLAZA 5.0)

Identifier: 19.2.5.3.1
Parent bin: Protein homeostasis > ubiquitin-proteasome system > 26S proteasome > regulation

Genes assigned to this bin (1):
- Cc06_g02090
